Organism: Fusobacterium necrogenes. Proteins placed by automatic annotation (unreviewed entries).

Member: 3-deoxy-8-phosphooctulonate synthase (EC 2.5.1.55). Genes: kdsA (NCTC10723_00299, A0A377GV88)
  D-arabinose 5-phosphate + phosphoenolpyruvate + H2O = 3-deoxy-alpha-D-manno-2-octulosonate-8-phosphate + phosphate [RHEA:14053]

Pathway: lipopolysaccharide biosynthesis (bacterial outer membrane biogenesis) in Fusobacterium necrogenes.
